# RNA biosynthesis > RNA polymerase II-dependent transcription > transcription elongation > PAF1C transcription initiation and elongation complex > component CDC73/PHP

Organism: Cucumis sativus L.
Source: MapMan bin assignment (PLAZA 5.0)

Genes assigned to this bin (1):
- CsaV3_3G013130

Identifier: 15.3.5.1.5
Parent bin: RNA biosynthesis > RNA polymerase II-dependent transcription > transcription elongation > PAF1C transcription initiation and elongation complex
